NAD(+) biosynthesis in Micromonospora deserti

Class: Cofactor biosynthesis. Proteins placed by automatic annotation (unreviewed entries).

Sub-pathway: iminoaspartate from L-aspartate (oxidase route)
Step 1 of 1: L-aspartate oxidase (EC 1.4.3.16). Genes: C1I99_22810 (A0A2W2CJB0)
  L-aspartate + O2 = iminosuccinate + H2O2 [RHEA:25876]

Sub-pathway: nicotinate D-ribonucleotide from nicotinate
Step 1 of 1: nicotinate phosphoribosyltransferase (EC 6.3.4.21). Genes: C1I99_26790 (A0A2W2BPV4), C1I99_01480 (A0A2W2DP47)
  5-phospho-alpha-D-ribose 1-diphosphate + nicotinate + ATP + H2O = nicotinate beta-D-ribonucleotide + ADP + phosphate + diphosphate [RHEA:36163]

Sub-pathway: quinolinate from L-kynurenine
Step 1 of 3: kynurenine 3-monooxygenase (EC 1.14.13.9). Genes: kmo (C1I99_17665, A0A2W2DFS7)
  L-kynurenine + NADPH + O2 + H(+) = 3-hydroxy-L-kynurenine + NADP(+) + H2O [RHEA:20545]
Step 2 of 3: kynureninase (EC 3.7.1.3). Genes: kynU (C1I99_17660, A0A2W2C974)
  3-hydroxy-L-kynurenine + H2O = 3-hydroxyanthranilate + L-alanine + H(+) [RHEA:25143]
  L-kynurenine + H2O = anthranilate + L-alanine + H(+) [RHEA:16813]
Step 3 of 3: 3-hydroxyanthranilate 3,4-dioxygenase (EC 1.13.11.6). Genes: nbaC (C1I99_17700, A0A2W2DT99)
  3-hydroxyanthranilate + O2 = (2Z,4Z)-2-amino-3-carboxymuconate 6-semialdehyde [RHEA:17953]

Sub-pathway: quinolinate from iminoaspartate
Step 1 of 1: quinolinate synthase (EC 2.5.1.72). Genes: nadA (C1I99_11640, A0A2W2DQD9)
  iminosuccinate + dihydroxyacetone phosphate = quinolinate + phosphate + 2 H2O + H(+) [RHEA:25888]

Sub-pathway: nicotinate D-ribonucleotide from quinolinate
Step 1 of 1: nicotinate-nucleotide diphosphorylase (carboxylating) (EC 2.4.2.19). Genes: C1I99_22815 (A0A2W2CTV5)
  nicotinate beta-D-ribonucleotide + CO2 + diphosphate = quinolinate + 5-phospho-alpha-D-ribose 1-diphosphate + 2 H(+) [RHEA:12733]

Sub-pathway: deamido-NAD(+) from nicotinate D-ribonucleotide
Step 1 of 1: nicotinate-nucleotide adenylyltransferase (EC 2.7.7.18). Genes: nadD (C1I99_26635, A0A2W2CJG7)
  nicotinate beta-D-ribonucleotide + ATP + H(+) = deamido-NAD(+) + diphosphate [RHEA:22860]

Sub-pathway: NAD(+) from deamido-NAD(+) (L-Gln route)
Step 1 of 1: NAD(+) synthase (glutamine-hydrolyzing) (EC 6.3.5.1). Genes: nadE (C1I99_03825, A0A2W2CW33)
  deamido-NAD(+) + L-glutamine + ATP + H2O = L-glutamate + AMP + diphosphate + NAD(+) + H(+) [RHEA:24384]
